# External stimuli response > damage > elicitor peptide precursor (proPEP)

Organism: Davidia involucrata
Source: MapMan bin assignment (PLAZA 5.0)

Genes assigned to this bin (3):
- Dinv19495
- Dinv42700
- Dinv44713

Identifier: 26.8.1
Parent bin: External stimuli response > damage
